Starch and sucrose metabolism - Segniliparus rotundus
KEGG pathway srt00500
Organism: Segniliparus rotundus (Prokaryotes > Bacteria > Actinomycetota > Segniliparus)
The steps and any description are KEGG's general ones. This genome's genes are matched to them by orthology.
Class: Metabolism > Carbohydrate metabolism

Glycogen biosynthesis, glucose-1P => glycogen/starch (module M00854, complete in this genome):
1. D-Glucose 1-phosphate => UDP-glucose. UTP + D-Glucose 1-phosphate <=> Diphosphate + UDP-glucose (R00289, EC 2.7.7.9). Catalysed by UTP--glucose-1-phosphate uridylyltransferase: Srot_0508.
2. UDP-glucose => Amylose. UDP-glucose + Amylose <=> UDP + Amylose (R00292, EC 2.4.1.11). Catalysed by glycogen synthase: Srot_1400.
3. From the substrate of step 1: D-Glucose 1-phosphate => ADP-glucose. ATP + D-Glucose 1-phosphate <=> Diphosphate + ADP-glucose (R00948, EC 2.7.7.27). Catalysed by glucose-1-phosphate adenylyltransferase: Srot_1593.
4. ADP-glucose => Amylose. Reaction R02421. No gene is listed for this step.
5. Amylose <=> Starch (R02110, EC 2.4.1.18). Catalysed by 1,4-alpha-glucan branching enzyme: Srot_1827; 1,4-alpha-glucan branching enzyme: Srot_1401.

Trehalose biosynthesis, D-glucose-1P => trehalose (module M00565, partly present):
1. D-Glucose 1-phosphate => ADP-glucose. Reaction R00948 (Srot_1593), as in step 3 of module M00854.
2. ADP-glucose => Amylose. Reaction R02421. No gene is listed for this step.
3. Amylose => Starch. Reaction R02110 (Srot_1827, Srot_1401), as in step 5 of module M00854.
4. Starch => Maltodextrin. Starch + n H2O <=> (n+1) Maltodextrin (R11261, EC 3.2.1.68). Catalysed by isoamylase: Srot_1127.
5. Maltodextrin <=> 1-alpha-D-[(1->4)-alpha-D-Glucosyl](n-1)-alpha-D-glucopyranoside (R01824, EC 5.4.99.15). Catalysed by (1->4)-alpha-D-glucan 1-alpha-D-glucosylmutase: Srot_1126.
6. 1-alpha-D-[(1->4)-alpha-D-Glucosyl](n-1)-alpha-D-glucopyranoside => alpha,alpha-Trehalose. 1-alpha-D-[(1->4)-alpha-D-Glucosyl](n-1)-alpha-D-glucopyranoside + H2O <=> alpha,alpha-Trehalose + Maltodextrin (R11256, EC 3.2.1.141). Catalysed by maltooligosyltrehalose trehalohydrolase: Srot_1277.

Further reactions:
- alpha,alpha-Trehalose => D-Glucose. alpha,alpha-Trehalose + H2O <=> 2 D-Glucose (R00010, EC 3.2.1.28). Catalysed by alpha,alpha-trehalase: Srot_0840.
- D-Glucose 6-phosphate <=> D-Fructose 6-phosphate (R00771, EC 5.3.1.9). Catalysed by glucose-6-phosphate isomerase: Srot_2635.
- UDP-glucose + D-Glucose 6-phosphate => alpha,alpha'-Trehalose 6-phosphate. UDP-glucose + alpha-D-Glucose 6-phosphate <=> UDP + alpha,alpha'-Trehalose 6-phosphate (R02737, EC 2.4.1.15). Catalysed by trehalose 6-phosphate synthase: Srot_2938.
- D-Glucose 1-phosphate + ADP-glucose => alpha-Maltose 1-phosphate. ADP-glucose + D-Glucose 1-phosphate <=> ADP + alpha-Maltose 1-phosphate (R11530, EC 2.4.1.342). Catalysed by alpha-maltose-1-phosphate synthase: Srot_1592.
- alpha-Maltose 1-phosphate => Amylose. alpha-Maltose 1-phosphate + Amylose(n) <=> Orthophosphate + Amylose(n+2) (R09994, EC 2.4.99.16). Catalysed by starch synthase (maltosyl-transferring): Srot_1826.
- Cellobiose => D-Glucose. Cellobiose + H2O <=> 2 D-Glucose (R00306, EC 3.2.1.21). Catalysed by beta-glucosidase: Srot_2981.
- Cellulose => Cellodextrin. Cellulose + H2O <=> Cellulose + Cellodextrin (R11307, EC 3.2.1.4). Catalysed by endoglucanase: Srot_1722.
- Cellodextrin => Cellobiose + D-Glucose. Cellodextrin + (n-2) H2O <=> (n-2) D-Glucose + Cellobiose (R02887, EC 3.2.1.21). Catalysed by beta-glucosidase: Srot_2981.
- Cellodextrin <=> Cellobiose (R11308, EC 3.2.1.4). Catalysed by endoglucanase: Srot_1722.
- Maltose => D-Glucose. Maltose + H2O <=> 2 D-Glucose (R00028, EC 3.2.1.20). Catalysed by alpha-glucosidase: Srot_1385.
- Sucrose => D-Glucose + D-Fructose. Sucrose + H2O <=> D-Fructose + D-Glucose (R00801, EC 3.2.1.20, 3.2.1.26). Catalysed by alpha-glucosidase: Srot_1385; beta-fructofuranosidase: Srot_1226.
- D-Fructose => D-Fructose 6-phosphate. ATP + D-Fructose <=> ADP + D-Fructose 6-phosphate (R00760, EC 2.7.1.4). Catalysed by fructokinase: Srot_2879.
- Sucrose 6-phosphate => D-Fructose + D-Glucose 6-phosphate. Sucrose 6-phosphate + H2O <=> D-Fructose + D-Glucose 6-phosphate (R03921, EC 3.2.1.26). Catalysed by beta-fructofuranosidase: Srot_1226.
- beta-D-Glucoside => D-Glucose. beta-D-Glucoside + H2O <=> D-Glucose + ROH (R03527, EC 3.2.1.21). Catalysed by beta-glucosidase: Srot_2981.

Modules complete in this genome:
- Glycogen biosynthesis, glucose-1P => glycogen/starch (M00854)
